Organism: Aggregatibacter segnis ATCC 33393. Proteins placed by automatic annotation (unreviewed entries).

Sub-pathway: L-glutamate 5-semialdehyde from L-glutamate
Step 1 of 2: glutamate 5-kinase (EC 2.7.2.11). Genes: proB (HMPREF9064_0282, E6KVV0)
  L-glutamate + ATP = L-glutamyl 5-phosphate + ADP [RHEA:14877]
Step 2 of 2: glutamate-5-semialdehyde dehydrogenase (EC 1.2.1.41). Genes: proA (HMPREF9064_1413, E6KZ31)
  L-glutamate 5-semialdehyde + phosphate + NADP(+) = L-glutamyl 5-phosphate + NADPH + H(+) [RHEA:19541]

Sub-pathway: L-proline from L-glutamate 5-semialdehyde
Step 1 of 1: pyrroline-5-carboxylate reductase (EC 1.5.1.2). Genes: proC (HMPREF9064_0405, E6KW73)
  L-proline + NAD(+) = (S)-1-pyrroline-5-carboxylate + NADH + 2 H(+) [RHEA:14105]
  L-proline + NADP(+) = (S)-1-pyrroline-5-carboxylate + NADPH + 2 H(+) [RHEA:14109]

Pathway: L-proline biosynthesis (amino-acid biosynthesis) in Aggregatibacter segnis ATCC 33393.
